PpGpp biosynthesis in Isobaculum melis

Class: Purine metabolism. Proteins placed by automatic annotation (unreviewed entries).

Sub-pathway: ppGpp from GTP
Step 1 of 2: GTP diphosphokinase (EC 2.7.6.5). Genes: SAMN04488559_10562 (A0A1H9RSN7)
  GTP + ATP = guanosine 3'-diphosphate 5'-triphosphate + AMP [RHEA:22088]

Not placed at a step:
Other members. Genes: SAMN04488559_11178 (A0A1H9T9I7)
